L-tryptophan biosynthesis in Candidatus Thiothrix singaporensis

Class: Amino-acid biosynthesis. Proteins placed by automatic annotation (unreviewed entries).

Sub-pathway: L-tryptophan from chorismate
Step 2 of 5: anthranilate phosphoribosyltransferase (EC 2.4.2.18). Genes: trpD (HZT40_06585, A0A7L6AQH7)
  N-(5-phospho-beta-D-ribosyl)anthranilate + diphosphate = 5-phospho-alpha-D-ribose 1-diphosphate + anthranilate [RHEA:11768]
Step 3 of 5: phosphoribosylanthranilate isomerase (EC 5.3.1.24). Genes: trpF (HZT40_01055, A0A7L6AY25)
  N-(5-phospho-beta-D-ribosyl)anthranilate = 1-(2-carboxyphenylamino)-1-deoxy-D-ribulose 5-phosphate [RHEA:21540]
Step 4 of 5: indole-3-glycerol-phosphate synthase (EC 4.1.1.48). Genes: trpC (HZT40_06590, A0A7L6AQJ9)
  1-(2-carboxyphenylamino)-1-deoxy-D-ribulose 5-phosphate + H(+) = (1S,2R)-1-C-(indol-3-yl)glycerol 3-phosphate + CO2 + H2O [RHEA:23476]
Step 5 of 5: tryptophan synthase (EC 4.2.1.20). Genes: trpB (HZT40_05015, A0A7L6APP0)
  (1S,2R)-1-C-(indol-3-yl)glycerol 3-phosphate + L-serine = D-glyceraldehyde 3-phosphate + L-tryptophan + H2O [RHEA:10532]
